Lysine biosynthesis in Corynebacterium pseudokroppenstedtii
Subsystem of 2804917.10 (emmamglass/ProbioticsAndWomensHealth), a genome-scale metabolic model of Corynebacterium pseudokroppenstedtii. It holds 10 reactions and 18 genes.
The model file names no subsystems; reactions are grouped by the subsystem or pathway that their identifiers have in BiGG, VMH, KEGG or MetaCyc, so a group may be only a fragment of its pathway.
Gene identifiers with a prefix, such as ckp:ckrop_0631, appear to be sequence matches in KEGG and can belong to other species.

reaction | equation | compartment | EC | gene rule | PMID
Succinyl-Coa:2,3,4,5-Tetrahydropyridine-2,6-Dicarboxylate N-Succinyltransferase | tetrahydrodipicolinate + H2O + Succinyl-CoA <-> N-Succinyl-L-2-amino-6-oxopimelate + CoA | cytosol | 2.3.1.117 | ckp:ckrop_0631 | -
N-Succinyl-L-2,6-Diaminoheptanedioate:2-Oxoglutarate Amino-Transferase | N-Succinyl-L-2,6-diaminopimelate + 2-Oxoglutarate <-> L-Glutamate + N-Succinyl-L-2-amino-6-oxopimelate | cytosol | 2.6.1.17 | ckp:ckrop_0427 or crd:CRES_0728 or ckp:ckrop_0839 | -
2-Aminoadipic Aminotransferase | L-2-Aminoadipate + 2-Oxoglutarate <-> L-Glutamate + 2-Oxoadipate | cytosol | 2.6.1.39 | jeo:JMA_28660 or ckp:ckrop_1752 | -
N-Succinyl-LL-2,6-diaminoheptanedioate amidohydrolase | N-Succinyl-L-2,6-diaminopimelate + H2O <-> Succinate + LL-2,6-Diaminopimelate | cytosol | 3.5.1.18 | sgg:SGGBAA2069_c18030 or ckp:ckrop_0633 | -
DAPE | LL-2,6-Diaminopimelate <-> meso-2,6-Diaminopimelate | cytosol | 5.1.1.7 | ckp:ckrop_1100 | -
Udp-N-Acetylmuramoyl-L-Alanyl-D-Glutamate:(L)-Meso-2,6-Diaminoheptanedioate Gamma-Ligase (Adp-Forming) | ATP + meso-2,6-Diaminopimelate + UDP-N-acetylmuramoyl-L-alanyl-D-glutamate -> UDP-N-acetylmuramoyl-L-alanyl-D-gamma-glutamyl-meso-2-6-diaminopimelate + ADP + Phosphate + H+ | cytosol | 6.3.2.13 | smur:BWP33_05770 or ckp:ckrop_0742 | -
UDP-N-acetylmuramoyl-L-alanyl-D-glutamyl-meso-2,6-diaminopimeloyl-D-alanyl-D-alanine synthetase | Ala-Ala + UDP-N-acetylmuramoyl-L-alanyl-D-gamma-glutamyl-meso-2-6-diaminopimelate + ATP <-> UDP-N-acetylmuramoyl-L-alanyl-D-glutamyl-6-carboxy-L-lysyl-D-alanyl- D-alanine + ADP + Phosphate + H+ | cytosol | 6.3.2.10, 6.3.2.15 | hmo:HM1_1592 or halk:CUU95_12670 or ckp:ckrop_0743 or slac:SKTS_14590 | -
DAP-decarboxylase | H+ + meso-2,6-Diaminopimelate -> L-Lysine + CO2 | cytosol | 4.1.1.20 | caer:CSV91_01285 or ckp:ckrop_1291 | -
(S)-2,3,4,5-tetrahydropyridine-2,6-dicarboxylate:NAD(P)+ oxidoreductase | NAD + tetrahydrodipicolinate <-> Dihydrodipicolinate + NADH + H+ | cytosol | 1.3.1.26 | ckp:ckrop_1126 | -
(S)-2,3,4,5-tetrahydropyridine-2,6-dicarboxylate:NAD(P)+ oxidoreductase | NADP + tetrahydrodipicolinate <-> NADPH + H+ + Dihydrodipicolinate | cytosol | 1.3.1.26 | ckp:ckrop_1126 | -